Organism: Suicoccus acidiformans ZY16052, genome GCF_003546865.1 (Bacilli); 21 of 21 orthologous groups of one pathway present.

- RpsA, Ribosomal protein S1 (COG0539): CL176_RS07510 (WP_240430622.1, 419 aa)
- RpsB, Ribosomal protein S2 (COG0052): CL176_RS05315 (WP_118990372.1, 263 aa)
- RpsC, Ribosomal protein S3 (COG0092): CL176_RS11260 (WP_118991368.1, 218 aa)
- RpsD, Ribosomal protein S4 or related protein (COG0522): CL176_RS08120 (WP_118990857.1, 202 aa)
- RpsE, Ribosomal protein S5 (COG0098): CL176_RS11205 (WP_118991357.1, 167 aa)
- RpsF, Ribosomal protein S6 (COG0360): CL176_RS12125 (WP_118991526.1, 97 aa)
- RpsG, Ribosomal protein S7 (COG0049): CL176_RS11340 (WP_118991383.1, 156 aa)
- RpsH, Ribosomal protein S8 (COG0096): CL176_RS11220 (WP_118991360.1, 132 aa)
- RpsI, Ribosomal protein S9 (COG0103): CL176_RS00900 (WP_118989624.1, 130 aa)
- RpsJ, Ribosomal protein S10 (COG0051): CL176_RS11295 (WP_118991375.1, 102 aa)
- RpsK, Ribosomal protein S11 (COG0100): CL176_RS11165 (WP_118991349.1, 130 aa)
- RpsL, Ribosomal protein S12 (COG0048): CL176_RS11345 (WP_118991384.1, 137 aa)
- RpsM, Ribosomal protein S13 (COG0099): CL176_RS11170 (WP_118991350.1, 118 aa)
- RpsN, Ribosomal protein S14 (COG0199): CL176_RS02955 (WP_118989988.1, 89 aa), CL176_RS11225 (WP_118991361.1, 61 aa)
- RpsO, Ribosomal protein S15P/S13E (COG0184): CL176_RS06305 (WP_118990536.1, 89 aa)
- RpsP, Ribosomal protein S16 (COG0228): CL176_RS06680 (WP_118990604.1, 87 aa)
- RpsQ, Ribosomal protein S17 (COG0186): CL176_RS11245 (WP_118991365.1, 90 aa)
- RpsR, Ribosomal protein S18 (COG0238): CL176_RS12115 (WP_118991524.1, 77 aa)
- RpsS, Ribosomal protein S19 (COG0185): CL176_RS11270 (WP_118991370.1, 93 aa)
- RpsT, Ribosomal protein S20 (COG0268): CL176_RS06320 (WP_118990539.1, 84 aa)
- RpsU, Ribosomal protein S21 (COG0828): CL176_RS07940 (WP_118990825.1, 57 aa)

Pathway or system: Ribosome 30S subunit.
